methylerythritol phosphate pathway I

Organism: Brassica rapa FPsc
Source: Brapa_fpscCyc enzyme list, placed on PMN pathways by enzyme name (computationally predicted pathway/genome database)

Steps:
1. H+ + pyruvate + D-glyceraldehyde 3-phosphate => 1-deoxy-D-xylulose 5-phosphate + CO2 (EC 2.2.1.7; DXS-RXN)
   enzyme: 1-deoxy-D-xylulose-5-phosphate synthase, encoded by Brara.C04444, Brara.C03837, Brara.A01976, Brara.J02235
2. 1-deoxy-D-xylulose 5-phosphate + NADPH + H+ => 2-C-methyl-D-erythritol 4-phosphate + NADP+ (EC 1.1.1.267; DXPREDISOM-RXN)
   enzyme: 1-deoxy-D-xylulose 5-phosphate reductoisomerase, encoded by Brara.F02185, Brara.I00705
3. H+ + 2-C-methyl-D-erythritol 4-phosphate + CTP => 4-(cytidine 5'-diphospho)-2-C-methyl-D-erythritol + diphosphate (EC 2.7.7.60; 2.7.7.60-RXN)
   enzyme: 2-C-methyl-D-erythritol 4-phosphate cytidylyltransferase, encoded by Brara.B03115
4. 4-(cytidine 5'-diphospho)-2-C-methyl-D-erythritol + ATP => H+ + 2-phospho-4-(cytidine 5'-diphospho)-2-C-methyl-D-erythritol + ADP (EC 2.7.1.148; 2.7.1.148-RXN)
   enzyme: 4-(cytidine 5'-diphospho)-2-C-methyl-D-erythritol kinase, encoded by Brara.G01289
5. 2-phospho-4-(cytidine 5'-diphospho)-2-C-methyl-D-erythritol => 2-C-methyl-D-erythritol-2,4-cyclodiphosphate + CMP (EC 4.6.1.12; RXN0-302)
   enzyme: 2-C-methyl-D-erythritol 2,4-cyclodiphosphate synthase, encoded by Brara.I01268, Brara.I01366
6. 2-C-methyl-D-erythritol-2,4-cyclodiphosphate + a reduced flavodoxin => (E)-4-hydroxy-3-methylbut-2-en-1-yl diphosphate + an oxidized flavodoxin + H2O + H+ (EC 1.17.7.3; RXN-15878)
   no enzyme is linked to this step in the database
7. (E)-4-hydroxy-3-methylbut-2-en-1-yl diphosphate + 2 reduced ferredoxin [iron-sulfur] cluster + 2 H+ => 3-methylbut-3-en-1-yl diphosphate + 2 oxidized ferredoxin [iron-sulfur] cluster + H2O (EC 1.17.7.4; ISPH2-RXN)
   enzyme: isopentenyl-diphosphate:NAD(P)+ oxidoreductase, encoded by Brara.H01210, Brara.A00385
8. 3-methylbut-3-en-1-yl diphosphate <=> prenyl diphosphate (EC 5.3.3.2; IPPISOM-RXN)
   enzyme: isopentenyl-diphosphate Delta-isomerase, encoded by Brara.C03007, Brara.E03561, Brara.G02065, Brara.G03684, Brara.A03864, Brara.C00723
9. (E)-4-hydroxy-3-methylbut-2-en-1-yl diphosphate + 2 reduced ferredoxin [iron-sulfur] cluster + 2 H+ => prenyl diphosphate + 2 oxidized ferredoxin [iron-sulfur] cluster + H2O (EC 1.17.7.4; RXN0-884)
   enzyme: dimethylallyl-diphosphate:NAD(P)+ oxidoreductase, encoded by Brara.H01210, Brara.A00385
   follows step 6

Genes (18): Brara.C04444, Brara.C03837, Brara.A01976, Brara.J02235, Brara.F02185, Brara.I00705, Brara.B03115, Brara.G01289, Brara.I01268, Brara.I01366, Brara.H01210, Brara.A00385, Brara.C03007, Brara.E03561, Brara.G02065, Brara.G03684, Brara.A03864, Brara.C00723

Identifier: NONMEVIPP-PWY
Synonyms: nonmevalonate isopentenyl diphosphate biosynthesis; methylerythritol phosphate degradation; MEP degradation; deoxyxylulose phosphate pathway; DOXP pathway; Rohmer pathway; isopentenyl diphosphate biosynthesis -- mevalonate-independent; nonmevalonate isoprenoid pathway; MEP pathway
Pathway class: Methylerythritol Phosphate Pathways
Part of: superpathway of geranylgeranyl diphosphate biosynthesis II (via MEP)
Linked pathways: 3-methylbut-3-en-1-yl diphosphate -> geranyl diphosphate biosynthesis -> Polyprenyl Biosynthesis; prenyl diphosphate -> geranyl diphosphate biosynthesis; D-glyceraldehyde 3-phosphate -> Glycolysis; pyruvate -> Glycolysis
Evidence in the reference record: experimental

Summary (from the reference record of this pathway):
General Information: The biosynthesis of isopentenyl diphosphate (IPP) occurs via two distinct routes: the mevalonate pathway I (MVA pathway) and the methylerythritol phosphate pathway I (MEP pathway, this pathway). In the former, IPP is synthesized from the condensation of three acetyl-CoA molecules; in contrast, in the MEP pathway IPP is synthesized via the condensation of pyruvate and D-glyceraldehyde 3-phosphate. For many years, the MVA pathway was considered to be the sole source of IPP in all living organisms, however, several inconsistencies led to the discovery of the MEP pathway in bacteria and plants. In plants the MVA pathway is located in the cytosol whilst the MEP pathway is found in plastids. In addition to the plastids of plants, the MEP pathway is present in many bacteria. However, it is not present in mammals.
